One subsystem of EMBL GEMs Thermodesulfobium narugense DSM 14796, a genome-scale metabolic model of Thermodesulfobium narugense DSM 14796: 46 reactions and 43 genes.
The model file names no subsystems; reactions are grouped by the subsystem or pathway that their identifiers have in BiGG, VMH, KEGG or MetaCyc, so a group may be only a fragment of its pathway.

- D-Ribulose 5-phosphate ⇌ D-Arabinose 5-phosphate in the cytosol. Arabinose-5-phosphate isomerase (EC 5.3.1.13), encoded by WP_013755445.1.
- Acetaldehyde + H2O + Ferredoxin (oxidized form 4:2) → Acetate + 3 H+ + Ferredoxin (reduced form 4:2) in the cytosol. Acetaldehyde:ferredoxin oxidoreductase, encoded by WP_013757032.1.
- Butanal + H2O + Ferredoxin (oxidized form 4:2) ⇌ Butyrate (n-C4:0) + 3 H+ + Ferredoxin (reduced form 4:2) in the cytosol. Butyraldehyde:ferredoxin oxidoreductase, encoded by WP_013757032.1.
- 2-Oxobutanoate + Coenzyme A + Ferredoxin (oxidized form 4:2) ⇌ CO2 + H+ + Propanoyl-CoA + Ferredoxin (reduced form 4:2) in the cytosol. Pyruvate synthase, encoded by WP_013755718.1 and WP_013755719.1 and WP_013755720.1 and WP_013755721.1.
- 4-Methyl-2-oxopentanoate + Coenzyme A + Ferredoxin (oxidized form 4:2) ⇌ CO2 + H+ + Isovaleryl-CoA + Ferredoxin (reduced form 4:2) in the cytosol. 4-methyl-2-oxopentaoate dehydrogenase (ferredoxin), encoded by WP_013755718.1 and WP_013755719.1 and WP_013755720.1 and WP_013755721.1.
- 3-Methyl-2-oxobutanoate + Coenzyme A + Ferredoxin (oxidized form 4:2) ⇌ CO2 + H+ + Isobutyryl-CoA + Ferredoxin (reduced form 4:2) in the cytosol. 3-methyl-2-oxobutanoate dehydrogenase (ferredoxin), encoded by WP_013755718.1 and WP_013755719.1 and WP_013755720.1 and WP_013755721.1.
- (S)-3-Methyl-2-oxopentanoate + Coenzyme A + Ferredoxin (oxidized form 4:2) ⇌ CO2 + H+ + 2-Methylbutanoyl-CoA + Ferredoxin (reduced form 4:2) in the cytosol. 3-methyl-2-oxopentanoate dehydrogenase (ferredoxin), encoded by WP_013755718.1 and WP_013755719.1 and WP_013755720.1 and WP_013755721.1.
- H2O + Oxaloacetate + Propanoyl-CoA → 2-Methylcitrate + Coenzyme A + H+ in the cytosol. 2-methylcitrate synthase (EC 2.3.3.5), no gene assigned.
- Methanol + Nicotinamide adenine dinucleotide ⇌ Formaldehyde + H+ + Nicotinamide adenine dinucleotide - reduced in the cytosol. Alcohol dehydrogenase (methanol) (EC 1.1.1.244), encoded by WP_013756647.1.
- D-Glyceraldehyde + H+ + Nicotinamide adenine dinucleotide - reduced ⇌ Glycerol + Nicotinamide adenine dinucleotide in the cytosol. Alcohol dehydrogenase (glycerol) (EC 1.1.1.72), encoded by WP_013756647.1.
- Nicotinamide adenine dinucleotide + Butanol ⇌ Butanal + H+ + Nicotinamide adenine dinucleotide - reduced in the cytosol. Alcohol dehydrogenase (butanol) (EC 1.1.1, 1.1.1.-), encoded by WP_013756647.1.
- Butanal + H2O + Nicotinamide adenine dinucleotide → Butyrate (n-C4:0) + 2 H+ + Nicotinamide adenine dinucleotide - reduced in the cytosol. Aldehyde dehydrogenase (butanal, NAD), encoded by WP_083816094.1.
- H2O + Nicotinamide adenine dinucleotide + Phenylacetaldehyde ⇌ 2 H+ + Nicotinamide adenine dinucleotide - reduced + Phenylacetic acid in the cytosol. Aldehyde dehydrogenase (phenylacetaldehyde, NAD) (EC 1.2.1.5), encoded by WP_083816094.1.
- ATP + Coenzyme A + Phenylacetic acid → AMP + Phenylacetyl-CoA + Diphosphate in the cytosol. Phenylacetate-CoA ligase (EC 6.2.1.30), encoded by WP_013756785.1 or WP_013756789.1 or WP_013756933.1.
- Acetaldehyde + H2O + Nicotinamide adenine dinucleotide → Acetate + 2 H+ + Nicotinamide adenine dinucleotide - reduced in the cytosol. Aldehyde dehydrogenase (acetaldehyde, NAD) (EC 1.2.1.5), encoded by WP_013756227.1 or WP_013756229.1 or WP_083816094.1.
- Acetaldehyde + H2O + Nicotinamide adenine dinucleotide phosphate → Acetate + 2 H+ + Nicotinamide adenine dinucleotide phosphate - reduced in the cytosol. Aldehyde dehydrogenase (acetaldehyde, NADP) (EC 1.2.1.5), encoded by WP_013756229.1.
- H2O + Nicotinamide adenine dinucleotide phosphate + Propanal → 2 H+ + Nicotinamide adenine dinucleotide phosphate - reduced + Propionate (n-C3:0) in the cytosol. Aldehyde dehydrogenase (propanal, NADP), encoded by WP_013756229.1.
- ATP + Coenzyme A + Propionate (n-C3:0) → ADP + Phosphate + Propanoyl-CoA in the cytosol. Acetate-CoA ligase (ADP-forming) (EC 6.2.1.13), encoded by WP_013756967.1.
- Allantoate + 2 H+ + 2 H2O → CO2 + 2 Ammonium + (-)-Ureidoglycolate in the cytosol. Allantoate amidohydrolase (EC 3.5.3.9), encoded by WP_013756953.1.
- D Arabinose ⇌ D-Ribulose in the cytosol. L-fucose isomerase (EC 5.3.1.3), encoded by WP_013756111.1.
- L-Arabinose ⇌ L-Ribulose in the cytosol. L-arabinose isomerase (EC 5.3.1.4), no gene assigned.
- ATP + L-Ribulose → ADP + H+ + L-Ribulose 5-phosphate in the cytosol. L-ribulokinase (L-ribulose) (EC 2.7.1.16), no gene assigned.
- L-Ribulose 5-phosphate ⇌ D-Xylulose 5-phosphate in the cytosol. L-ribulose-phosphate 4-epimerase (EC 5.1.3.4), encoded by WP_013756163.1.
- H2O + Cyclic diguanosine monophosphate → H+ + 5-Phosphoguanylyl(3->5)guanosine in the cytosol. 3,5-cyclic-nucleotide phosphodiesterase, encoded by WP_013755552.1 or WP_013755641.1 or WP_013756168.1 or WP_013756416.1 or WP_013756468.1 or WP_013756547.1 or WP_013756940.1 or WP_013757035.1.
- Cytidine + H2O → Cytosine + D-Ribose in the cytosol. Cytidine hydrolase (EC 3.2.2.8), no gene assigned.
- ATP + D-Ribose → ADP + H+ + Alpha-D-Ribose 5-phosphate in the cytosol. Ribokinase (EC 2.7.1.15), encoded by WP_013756103.1.
- Alpha-D-Ribose 1-phosphate ⇌ Alpha-D-Ribose 5-phosphate in the cytosol. Phosphopentomutase (EC 5.4.2, 5.4.2.2, 5.4.2.7), encoded by WP_041437915.1.
- ATP + D-Fructose 1-phosphate → ADP + D-Fructose 1,6-bisphosphate + H+ in the cytosol. Fructose-1-phosphate kinase (EC 2.7.1.56), encoded by WP_013755611.1.
- Glycerol 3-phosphate + Nicotinamide adenine dinucleotide phosphate ⇌ Dihydroxyacetone phosphate + H+ + Nicotinamide adenine dinucleotide phosphate - reduced in the cytosol. Glycerol-3-phosphate dehydrogenase (NADP) (EC 1.1.1.94), encoded by WP_013755507.1.
- Dihydroxyacetone phosphate + H2O → Dihydroxyacetone + Phosphate in the cytosol. Alkaline phosphatase (EC 3.1.3.2), encoded by WP_013756599.1.
- Dihydroxyacetone + Phosphoenolpyruvate → Dihydroxyacetone phosphate + Pyruvate in the cytosol. Dihydroxyacetone phosphotransferase (EC 2.7.1.121), no gene assigned.
- Methylisocitrate ⇌ Pyruvate + Succinate in the cytosol. Methylisocitrate lyase (EC 4.1.3.30), encoded by WP_052296065.1.
- ATP + D-Galactose ⇌ ADP + Alpha-D-Galactose 1-phosphate + H+ in the cytosol. Galactokinase (EC 2.7.1.6), encoded by WP_013755671.1.
- Alpha-D-Galactose 1-phosphate + UDPglucose ⇌ D-Glucose 1-phosphate + UDPgalactose in the cytosol. UDPglucose--hexose-1-phosphate uridylyltransferase (EC 2.7.7.12), no gene assigned.
- D-Glucose 1-phosphate ⇌ D-Glucose 6-phosphate in the cytosol. Phosphoglucomutase (EC 5.4.2.5), encoded by WP_013755530.1 or WP_013756960.1 or WP_041437915.1.
- UDPglucose ⇌ UDPgalactose in the cytosol. UDPglucose 4-epimerase (EC 5.1.3.2), encoded by WP_013755666.1 or WP_013756631.1.
- H+ + Hydroxypyruvate + Nicotinamide adenine dinucleotide - reduced → (R)-Glycerate + Nicotinamide adenine dinucleotide in the cytosol. Hydroxypyruvate reductase (NADH) (EC 1.1.1.81), encoded by WP_013755904.1 or WP_013756281.1.
- H+ + Hydroxypyruvate + Nicotinamide adenine dinucleotide phosphate - reduced → (R)-Glycerate + Nicotinamide adenine dinucleotide phosphate in the cytosol. Hydroxypyruvate reductase (NADPH) (EC 1.1.1.81), encoded by WP_013756281.1.
- H2O + L-Lactaldehyde + Nicotinamide adenine dinucleotide → 2 H+ + L-Lactate + Nicotinamide adenine dinucleotide - reduced in the cytosol. Lactaldehyde dehydrogenase (EC 1.2.1.22), encoded by WP_013756229.1 or WP_083816094.1.
- H+ + L-Lactaldehyde + Nicotinamide adenine dinucleotide - reduced ⇌ (S)-Propane-1,2-diol + Nicotinamide adenine dinucleotide in the cytosol. Lacaldehyde reductase (S-propane-1,2-diol forming) (EC 1.1.1.77), no gene assigned.
- 2-Phosphoglycolate + H2O → Glycolate + Phosphate in the cytosol. Phosphoglycolate phosphatase (EC 3.1.3.18), encoded by WP_013756381.1 or WP_013757007.1.
- Glycolate + Menaquinone 8 → Glyoxylate + Menaquinol 8 in the cytosol. Glycolate oxidase, encoded by WP_013756210.1 and WP_013756764.1.
- D-Mannose 1-phosphate ⇌ D-Mannose 6-phosphate in the cytosol. Phosphomannomutase (EC 5.4.2.8), encoded by WP_041437915.1.
- D-Mannose 6-phosphate ⇌ D-Fructose 6-phosphate in the cytosol. Mannose-6-phosphate isomerase (EC 5.3.1.8), encoded by WP_013755628.1.
- H2O + Propanal + Ferredoxin (oxidized form 4:2) → 3 H+ + Propionate (n-C3:0) + Ferredoxin (reduced form 4:2) in the cytosol. Propanal:ferredoxin oxidoreductase, encoded by WP_013757032.1.
- 2-Oxoglutarate + O2 + Taurine → Aminoacetaldehyde + CO2 + H+ + Sulfite + Succinate in the cytosol. Taurine dioxygenase (EC 1.14.11.17), no gene assigned.

Genes: WP_013755445.1, WP_013757032.1, WP_013756967.1, WP_013756647.1, WP_083816094.1, WP_013756227.1, WP_013756229.1, WP_013756599.1, WP_013756953.1, WP_013756111.1, WP_013755552.1, WP_013755641.1, WP_013756168.1, WP_013756416.1, WP_013756468.1, WP_013756547.1, WP_013756940.1, WP_013757035.1, WP_013755611.1, WP_013755507.1, WP_013755671.1, WP_013756210.1, WP_013756764.1, WP_013755904.1, WP_013756281.1, WP_013755628.1, WP_052296065.1, WP_013756785.1, WP_013756789.1, WP_013756933.1, WP_013756381.1, WP_013757007.1, WP_013755530.1, WP_013756960.1, WP_041437915.1, WP_013755718.1, WP_013755719.1, WP_013755720.1, WP_013755721.1, WP_013756103.1, WP_013756163.1, WP_013755666.1, WP_013756631.1

Subsystem: Alternate Carbon Metabolism